Organism: Erigeron canadensis
Source: MapMan bin assignment (PLAZA 5.0)

Genes assigned to this bin (1):
- ECA247G0253

MapMan bin: RNA processing > messenger ribonucleoparticle (mRNP) export > TREX/THO mRNP trafficking complex > THO subcomplex > component THOC5
Identifier: 16.10.1.1.4
Parent bin: RNA processing > messenger ribonucleoparticle (mRNP) export > TREX/THO mRNP trafficking complex > THO subcomplex
